# gene19228-v1.0-hybrid targets

Organism: Fragaria vesca
Source: PlantRegMap
Method: promoter scan with the factor's binding motif, no further support

Genes with the motif in their promoter (459):
gene19461-v1.0-hybrid, gene17753-v1.0-hybrid, gene19355-v1.0-hybrid, gene20396-v1.0-hybrid, gene10148-v1.0-hybrid, gene30562-v1.0-hybrid, gene10579-v1.0-hybrid, gene06502-v1.0-hybrid, gene29960-v1.0-hybrid, gene03644-v1.0-hybrid, gene31928-v1.0-hybrid, gene26597-v1.0-hybrid, gene26229-v1.0-hybrid, gene00794-v1.0-hybrid, gene24522-v1.0-hybrid, gene15632-v1.0-hybrid, gene29793-v1.0-hybrid, gene17717-v1.0-hybrid, gene30950-v1.0-hybrid, gene06158-v1.0-hybrid, gene17053-v1.0-hybrid, gene24274-v1.0-hybrid, gene02190-v1.0-hybrid, gene10616-v1.0-hybrid, gene30049-v1.0-hybrid,
gene17239-v1.0-hybrid, gene07628-v1.0-hybrid, gene16316-v1.0-hybrid, gene07360-v1.0-hybrid, gene17899-v1.0-hybrid, gene19762-v1.0-hybrid, gene22321-v1.0-hybrid, gene11212-v1.0-hybrid, gene28758-v1.0-hybrid, gene07028-v1.0-hybrid, gene08221-v1.0-hybrid, gene17909-v1.0-hybrid, gene12717-v1.0-hybrid, gene18113-v1.0-hybrid, gene12888-v1.0-hybrid, gene32063-v1.0-hybrid, gene24620-v1.0-hybrid, gene23723-v1.0-hybrid, gene02388-v1.0-hybrid, gene01690-v1.0-hybrid, gene19656-v1.0-hybrid, gene04278-v1.0-hybrid, gene07432-v1.0-hybrid, gene22705-v1.0-hybrid, gene29642-v1.0-hybrid,
gene14722-v1.0-hybrid, gene09746-v1.0-hybrid, gene02239-v1.0-hybrid, gene27455-v1.0-hybrid, gene07713-v1.0-hybrid, gene12376-v1.0-hybrid, gene29616-v1.0-hybrid, gene00273-v1.0-hybrid, gene29079-v1.0-hybrid, gene17831-v1.0-hybrid, gene01214-v1.0-hybrid, gene12678-v1.0-hybrid, gene28741-v1.0-hybrid, gene14828-v1.0-hybrid, gene13634-v1.0-hybrid, gene20628-v1.0-hybrid, gene20892-v1.0-hybrid, gene34540-v1.0-hybrid, gene10745-v1.0-hybrid, gene03105-v1.0-hybrid, gene29956-v1.0-hybrid, gene28988-v1.0-hybrid, gene24278-v1.0-hybrid, gene20491-v1.0-hybrid, gene09888-v1.0-hybrid,
gene18610-v1.0-hybrid, gene34948-v1.0-hybrid, gene26321-v1.0-hybrid, gene21650-v1.0-hybrid, gene28067-v1.0-hybrid, gene24971-v1.0-hybrid, gene09006-v1.0-hybrid, gene19071-v1.0-hybrid, gene25231-v1.0-hybrid, gene27853-v1.0-hybrid, gene03143-v1.0-hybrid, gene15852-v1.0-hybrid, gene02074-v1.0-hybrid, gene19765-v1.0-hybrid, gene10586-v1.0-hybrid, gene12817-v1.0-hybrid, gene26908-v1.0-hybrid, gene34102-v1.0-hybrid, gene32093-v1.0-hybrid, gene03647-v1.0-hybrid, gene18366-v1.0-hybrid, gene27980-v1.0-hybrid, gene15740-v1.0-hybrid, gene05062-v1.0-hybrid, gene11552-v1.0-hybrid,
gene08940-v1.0-hybrid, gene14203-v1.0-hybrid, gene20565-v1.0-hybrid, gene03210-v1.0-hybrid, gene09292-v1.0-hybrid, gene06725-v1.0-hybrid, gene30635-v1.0-hybrid, gene23088-v1.0-hybrid, gene25719-v1.0-hybrid, gene29407-v1.0-hybrid, gene34863-v1.0-hybrid, gene30218-v1.0-hybrid, gene31395-v1.0-hybrid, gene25463-v1.0-hybrid, gene23282-v1.0-hybrid, gene32521-v1.0-hybrid, gene24032-v1.0-hybrid, gene07667-v1.0-hybrid, gene07047-v1.0-hybrid, gene18301-v1.0-hybrid, gene21058-v1.0-hybrid, gene12816-v1.0-hybrid, gene09562-v1.0-hybrid, gene19655-v1.0-hybrid, gene20651-v1.0-hybrid,
gene30220-v1.0-hybrid, gene21011-v1.0-hybrid, gene28223-v1.0-hybrid, gene24301-v1.0-hybrid, gene26133-v1.0-hybrid, gene05687-v1.0-hybrid, gene22743-v1.0-hybrid, gene11499-v1.0-hybrid, gene03835-v1.0-hybrid, gene23495-v1.0-hybrid, gene21726-v1.0-hybrid, gene15060-v1.0-hybrid, gene17107-v1.0-hybrid, gene13826-v1.0-hybrid, gene10769-v1.0-hybrid, gene25839-v1.0-hybrid, gene17898-v1.0-hybrid, gene05603-v1.0-hybrid, gene06691-v1.0-hybrid, gene13122-v1.0-hybrid, gene29203-v1.0-hybrid, gene21843-v1.0-hybrid, gene16815-v1.0-hybrid, gene23774-v1.0-hybrid, gene32005-v1.0-hybrid,
gene12561-v1.0-hybrid, gene11930-v1.0-hybrid, gene12195-v1.0-hybrid, gene16139-v1.0-hybrid, gene19075-v1.0-hybrid, gene08367-v1.0-hybrid, gene18413-v1.0-hybrid, gene08381-v1.0-hybrid, gene23089-v1.0-hybrid, gene15324-v1.0-hybrid, gene12249-v1.0-hybrid, gene10881-v1.0-hybrid, gene24657-v1.0-hybrid, gene14256-v1.0-hybrid, gene34734-v1.0-hybrid, gene21649-v1.0-hybrid, gene22600-v1.0-hybrid, gene13188-v1.0-hybrid, gene19183-v1.0-hybrid, gene10578-v1.0-hybrid, gene17126-v1.0-hybrid, gene21879-v1.0-hybrid, gene09948-v1.0-hybrid, gene03111-v1.0-hybrid, gene28245-v1.0-hybrid,
gene21205-v1.0-hybrid, gene06331-v1.0-hybrid, gene14216-v1.0-hybrid, gene23427-v1.0-hybrid, gene13369-v1.0-hybrid, gene16281-v1.0-hybrid, gene15465-v1.0-hybrid, gene17465-v1.0-hybrid, gene29319-v1.0-hybrid, gene01702-v1.0-hybrid, gene17421-v1.0-hybrid, gene27957-v1.0-hybrid, gene08528-v1.0-hybrid, gene09087-v1.0-hybrid, gene13172-v1.0-hybrid, gene29494-v1.0-hybrid, gene22490-v1.0-hybrid, gene25039-v1.0-hybrid, gene06082-v1.0-hybrid, gene09958-v1.0-hybrid, gene05011-v1.0-hybrid, gene05473-v1.0-hybrid, gene09893-v1.0-hybrid, gene12862-v1.0-hybrid, gene31557-v1.0-hybrid,
gene23252-v1.0-hybrid, gene17424-v1.0-hybrid, gene31334-v1.0-hybrid, gene26979-v1.0-hybrid, gene34935-v1.0-hybrid, gene30215-v1.0-hybrid, gene19766-v1.0-hybrid, gene25355-v1.0-hybrid, gene30120-v1.0-hybrid, gene02424-v1.0-hybrid, gene09173-v1.0-hybrid, gene13128-v1.0-hybrid, gene11498-v1.0-hybrid, gene26339-v1.0-hybrid, gene30208-v1.0-hybrid, gene23478-v1.0-hybrid, gene02277-v1.0-hybrid, gene11276-v1.0-hybrid, gene26566-v1.0-hybrid, gene26228-v1.0-hybrid, gene30614-v1.0-hybrid, gene27337-v1.0-hybrid, gene29858-v1.0-hybrid, gene19202-v1.0-hybrid, gene12153-v1.0-hybrid,
gene34657-v1.0-hybrid, gene16903-v1.0-hybrid, gene09747-v1.0-hybrid, gene13009-v1.0-hybrid, gene30010-v1.0-hybrid, gene31927-v1.0-hybrid, gene15296-v1.0-hybrid, gene02589-v1.0-hybrid, gene06527-v1.0-hybrid, gene26673-v1.0-hybrid, gene23341-v1.0-hybrid, gene26970-v1.0-hybrid, gene17388-v1.0-hybrid, gene21075-v1.0-hybrid, gene17586-v1.0-hybrid, gene22631-v1.0-hybrid, gene24670-v1.0-hybrid, gene34795-v1.0-hybrid, gene31652-v1.0-hybrid, gene33948-v1.0-hybrid, gene13502-v1.0-hybrid, gene24618-v1.0-hybrid, gene28561-v1.0-hybrid, gene12283-v1.0-hybrid, gene31000-v1.0-hybrid,
gene32370-v1.0-hybrid, gene33831-v1.0-hybrid, gene00153-v1.0-hybrid, gene07387-v1.0-hybrid, gene17420-v1.0-hybrid, gene23980-v1.0-hybrid, gene10117-v1.0-hybrid, gene30628-v1.0-hybrid, gene19294-v1.0-hybrid, gene18018-v1.0-hybrid, gene00374-v1.0-hybrid, gene34533-v1.0-hybrid, gene23257-v1.0-hybrid, gene01884-v1.0-hybrid, gene02389-v1.0-hybrid, gene34743-v1.0-hybrid, gene01097-v1.0-hybrid, gene00403-v1.0-hybrid, gene16444-v1.0-hybrid, gene25449-v1.0-hybrid, gene14458-v1.0-hybrid, gene00404-v1.0-hybrid, gene11671-v1.0-hybrid, gene03033-v1.0-hybrid, gene20797-v1.0-hybrid,
gene34715-v1.0-hybrid, gene23618-v1.0-hybrid, gene21030-v1.0-hybrid, gene26653-v1.0-hybrid, gene28961-v1.0-hybrid, gene15335-v1.0-hybrid, gene06163-v1.0-hybrid, gene28736-v1.0-hybrid, gene12289-v1.0-hybrid, gene13127-v1.0-hybrid, gene28483-v1.0-hybrid, gene23116-v1.0-hybrid, gene05112-v1.0-hybrid, gene30964-v1.0-hybrid, gene05081-v1.0-hybrid, gene13454-v1.0-hybrid, gene17905-v1.0-hybrid, gene00144-v1.0-hybrid, gene04336-v1.0-hybrid, gene26733-v1.0-hybrid, gene07995-v1.0-hybrid, gene06648-v1.0-hybrid, gene07374-v1.0-hybrid, gene11792-v1.0-hybrid, gene27481-v1.0-hybrid,
gene15649-v1.0-hybrid, gene21270-v1.0-hybrid, gene03369-v1.0-hybrid, gene30431-v1.0-hybrid, gene30779-v1.0-hybrid, gene17338-v1.0-hybrid, gene19181-v1.0-hybrid, gene25661-v1.0-hybrid, gene27067-v1.0-hybrid, gene15506-v1.0-hybrid, gene24125-v1.0-hybrid, gene08952-v1.0-hybrid, gene11372-v1.0-hybrid, gene08438-v1.0-hybrid, gene12877-v1.0-hybrid, gene13552-v1.0-hybrid, gene28560-v1.0-hybrid, gene11642-v1.0-hybrid, gene17396-v1.0-hybrid, gene00220-v1.0-hybrid, gene11037-v1.0-hybrid, gene31811-v1.0-hybrid, gene30888-v1.0-hybrid, gene25912-v1.0-hybrid, gene19077-v1.0-hybrid,
gene27066-v1.0-hybrid, gene18197-v1.0-hybrid, gene02401-v1.0-hybrid, gene04175-v1.0-hybrid, gene13391-v1.0-hybrid, gene22128-v1.0-hybrid, gene23988-v1.0-hybrid, gene22146-v1.0-hybrid, gene21553-v1.0-hybrid, gene20939-v1.0-hybrid, gene16902-v1.0-hybrid, gene28462-v1.0-hybrid, gene16752-v1.0-hybrid, gene19583-v1.0-hybrid, gene24039-v1.0-hybrid, gene16363-v1.0-hybrid, gene14116-v1.0-hybrid, gene02684-v1.0-hybrid, gene23863-v1.0-hybrid, gene02365-v1.0-hybrid, gene30093-v1.0-hybrid, gene08236-v1.0-hybrid, gene02609-v1.0-hybrid, gene33878-v1.0-hybrid, gene11739-v1.0-hybrid,
gene14423-v1.0-hybrid, gene22482-v1.0-hybrid, gene19570-v1.0-hybrid, gene32330-v1.0-hybrid, gene28158-v1.0-hybrid, gene30130-v1.0-hybrid, gene02701-v1.0-hybrid, gene29318-v1.0-hybrid, gene13272-v1.0-hybrid, gene19070-v1.0-hybrid, gene20567-v1.0-hybrid, gene08556-v1.0-hybrid, gene14211-v1.0-hybrid, gene26363-v1.0-hybrid, gene01005-v1.0-hybrid, gene02082-v1.0-hybrid, gene23928-v1.0-hybrid, gene17851-v1.0-hybrid, gene24619-v1.0-hybrid, gene22350-v1.0-hybrid, gene32354-v1.0-hybrid, gene18827-v1.0-hybrid, gene11035-v1.0-hybrid, gene00706-v1.0-hybrid, gene10182-v1.0-hybrid,
gene10220-v1.0-hybrid, gene34145-v1.0-hybrid, gene12834-v1.0-hybrid, gene23747-v1.0-hybrid, gene28603-v1.0-hybrid, gene31449-v1.0-hybrid, gene10974-v1.0-hybrid, gene15984-v1.0-hybrid, gene21208-v1.0-hybrid, gene03190-v1.0-hybrid, gene05626-v1.0-hybrid, gene19670-v1.0-hybrid, gene05069-v1.0-hybrid, gene20879-v1.0-hybrid, gene01615-v1.0-hybrid, gene16381-v1.0-hybrid, gene06601-v1.0-hybrid, gene31798-v1.0-hybrid, gene25662-v1.0-hybrid, gene24903-v1.0-hybrid, gene34645-v1.0-hybrid, gene34986-v1.0-hybrid, gene07036-v1.0-hybrid, gene23708-v1.0-hybrid, gene04568-v1.0-hybrid,
gene17389-v1.0-hybrid, gene03349-v1.0-hybrid, gene34305-v1.0-hybrid, gene12643-v1.0-hybrid, gene05579-v1.0-hybrid, gene35216-v1.0-hybrid, gene04401-v1.0-hybrid, gene18120-v1.0-hybrid, gene06011-v1.0-hybrid, gene34737-v1.0-hybrid, gene04294-v1.0-hybrid, gene08873-v1.0-hybrid, gene15968-v1.0-hybrid, gene22491-v1.0-hybrid, gene14079-v1.0-hybrid, gene11965-v1.0-hybrid, gene07558-v1.0-hybrid, gene06063-v1.0-hybrid, gene14602-v1.0-hybrid, gene17699-v1.0-hybrid, gene16011-v1.0-hybrid, gene06521-v1.0-hybrid, gene01459-v1.0-hybrid, gene00799-v1.0-hybrid, gene07969-v1.0-hybrid,
gene22630-v1.0-hybrid, gene15777-v1.0-hybrid, gene19654-v1.0-hybrid, gene10617-v1.0-hybrid, gene18809-v1.0-hybrid, gene06914-v1.0-hybrid, gene09609-v1.0-hybrid, gene10746-v1.0-hybrid, gene18701-v1.0-hybrid, gene28993-v1.0-hybrid, gene30107-v1.0-hybrid, gene01232-v1.0-hybrid, gene05520-v1.0-hybrid, gene30736-v1.0-hybrid, gene12125-v1.0-hybrid, gene16382-v1.0-hybrid, gene11478-v1.0-hybrid, gene28960-v1.0-hybrid, gene09811-v1.0-hybrid, gene11987-v1.0-hybrid, gene33888-v1.0-hybrid, gene33958-v1.0-hybrid, gene13724-v1.0-hybrid, gene27771-v1.0-hybrid, gene24046-v1.0-hybrid,
gene05500-v1.0-hybrid, gene31218-v1.0-hybrid, gene15317-v1.0-hybrid, gene03341-v1.0-hybrid, gene33925-v1.0-hybrid, gene13809-v1.0-hybrid, gene24584-v1.0-hybrid, gene12454-v1.0-hybrid, gene32131-v1.0-hybrid
